Urate degradation in Phytophthora cactorum

Class: Purine metabolism. Proteins placed by automatic annotation (unreviewed entries).

Sub-pathway: (S)-allantoin from urate
Step 1 of 3: factor independent urate hydroxylase (EC 1.7.3.3). Genes: PC110_g15580 (A0A329RUQ4), PC110_g15581 (A0A329SBF4)
  urate + O2 + H2O = 5-hydroxyisourate + H2O2 [RHEA:21368]
